Glucosinolate biosynthesis in Vibrio superstes
Subsystem of 198815.4 (emmamglass/ProbioticsAndWomensHealth), a genome-scale metabolic model of Vibrio superstes. It holds 6 reactions and 1 gene.
The model file names no subsystems; reactions are grouped by the subsystem or pathway that their identifiers have in BiGG, VMH, KEGG or MetaCyc, so a group may be only a fragment of its pathway.
The model names genes by KEGG entries, such as vbr:A6E01_01630. These are probably homologs, not this organism's own genes.

1. 2-(2'-methylthio)ethylmalate hydroxymutase (rxn13975_c), EC 5.4.4.-
   2-(2'-Methylthio)ethylmalate ⇌ 3-(2'-Methylthio)ethylmalate  (cytosol)
   Genes: vbr:A6E01_01630

2. 2-(3'-methylthio)heptylmalate hydroxymutase (rxn14156_c), EC 5.4.4.-
   2-(7'-Methylthio)heptylmalate ⇌ 3-(7'-Methylthio)heptylmalate  (cytosol)
   Genes: vbr:A6E01_01630

3. 2-(3'-methylthio)butylmalate hydroxymutase (rxn14059_c), EC 5.4.4.-
   2-(4'-Methylthio)butylmalate ⇌ 3-(4'-Methylthio)butylmalate  (cytosol)
   Genes: vbr:A6E01_01630

4. 2-(3'-methylthio)pentylmalate hydroxymutase (rxn14278_c), EC 5.4.4.-
   2-(5'-Methylthio)pentylmalate ⇌ 3-(5'-Methylthio)pentylmalate  (cytosol)
   Genes: vbr:A6E01_01630

5. 2-(3'-methylthio)hexylmalate hydroxymutase (rxn13995_c), EC 5.4.4.-
   2-(6'-Methylthio)hexylmalate ⇌ 3-(6'-Methylthio)hexylmalate  (cytosol)
   Genes: vbr:A6E01_01630

6. 2-(3'-methylthio)propylmalate hydroxymutase (rxn14248_c), EC 5.4.4.-
   2-(3'-Methylthio)propylmalate ⇌ 3-(3'-Methylthio)propylmalate  (cytosol)
   Genes: vbr:A6E01_01630